Clusters of the STRING functional association network
Organism: Escherichia coli O157:H7 str. EDL933

Ribosome: rpsB, rpsP, relA, rpsO, rpmA, rplU, rpsI, rplM, rplQ, rpsD, rpsK, rpsM, rpmJ, rplO, rpmD, rpsE, rplR, rplF, rpsH, rpsN, rplE, rplX, rplN, rpsQ, rpmC, rplP, rpsC, rplV, rpsS, rplB, rplW, rplD, rplC, rpsJ, fusA, rpsG, rpsL, rplK, rplA, rplJ, rplL, rpsF, rpsR, rplI
Nicotinate and nicotinamide metabolism: nadC, ybeN, nadA, pnuC, pncB, cobB, pntB, pntA, nadE, ydjB, nadB, yfjB, ygaD, udhA, yjaD, nadR
Pyridine nucleotide biosynthesis, and Competence-damaged protein: nadC, ybeN, nadA, pnuC, pncB, ydjB, nadB, ygaD
Ribosome: rpsB, rplM, rplQ, rpsD, rpsM, rpmJ, rplO, rpmD, rpsE, rplR, rplF, rpsH, rpsN, rplE, rplX, rplN, rpsQ, rpmC, rplP, rpsC, rplV, rpsS, rplB, rplW, rplD, rplC, fusA, rpsG, rpsL, rplK, rplA, rplJ, rplL
NAD(P)+ transhydrogenase activity, and Pyridine nucleotide biosynthetic process: cobB, pntB, pntA, nadE, yfjB, udhA, nadR
Mixed, incl. Nucleobase catabolic process, and Regulation of nitrogen utilization: glnD, yagQ, yagR, yagS, yagT, glnK, amtB, cysB, nac, preT, yeiA, yffG, glnB, xdhA, ygeT, xdhC, ygeW, ygeX, ygeY, hyuA, Z4214, yqeC, ygfJ, ygfK, ssnA, ygfM, xdhD, ygfP, ygfT, ygjL, gltB, glnG, glnL
Mixed, incl. Purine nucleobase catabolic process, and Carboxylate reductase activity: yagQ, yagR, yagS, yagT, xdhA, ygeT, xdhC, ygeW, ygeX, ygeY, Z4214, yqeC, ygfJ, ygfK, ssnA, ygfM, xdhD, ygfP
Mixed, incl. Selenocompound metabolism, and XdhC and CoxI family: Z4214, yqeC, ygfJ, ygfK, ssnA, ygfM, xdhD
rRNA-binding: rpsB, rplM, rpsD, rpsM, rplO, rpmD, rpsE, rplR, rplF, rpsH, rpsN, rplE, rplX, rplN, rpsQ, rpmC, rplP, rpsC, rplV, rpsS, rplB, rplW, rplD, rplC, rplK, rplA, rplJ, rplL
rRNA-binding: rplM, rpsD, rplO, rpmD, rplR, rplF, rpsH, rpsN, rplX, rplN, rpsQ, rpmC, rplP, rpsC, rplV, rpsS, rplB, rplW, rplD, rplC, rplK
Purine nucleobase catabolic process, and Carboxylate reductase activity: yagQ, yagR, yagS, yagT, xdhA, ygeT, xdhC, ygfP
Mixed, incl. Regulation of nitrogen utilization, and Pyridine nucleotide-disulphide oxidoreductase: glnD, glnK, amtB, cysB, nac, preT, yeiA, yffG, glnB, hyuA, ygfT, ygjL, gltB, glnG, glnL
Mixed, incl. Transcription termination, and Large ribosomal subunit: rpsD, rplO, rpmD, rplR, rplF, rpsN, rplD
Dihydroprymidine dehydrogenase domain II, 4Fe-4S cluster, and Dihydropyrimidine dehydrogenase (NAD+) activity: preT, yeiA, yffG, hyuA, ygfT, gltB
Regulation of nitrogen utilization, and Nitrogen fixation: glnD, glnK, amtB, nac, glnB, glnG, glnL
Tetrapyrrole metabolic process, and Terpenoid backbone biosynthesis: lytB, hemL, yaeM, yaeS, hemB, dxs, ispA, xseB, hemH, phpB, cobO, ybiF, ybjG, ychB, hemA, btuR, cobT, cobS, cobU, yfcC, hemF, xseA, gcpE, ygbB, ygbP, idi, bacA, ispB, cysG, Z5095, hemY, hemX, hemD, hemC, hemG, hemN, hemE
Tetrapyrrole metabolic process: hemL, hemB, hemH, phpB, cobO, ybiF, hemA, btuR, cobT, cobS, cobU, yfcC, hemF, cysG, hemY, hemX, hemD, hemC, hemG, hemN, hemE
Heme metabolic process: hemL, hemB, hemH, ybiF, hemA, yfcC, hemF, cysG, hemY, hemX, hemD, hemC, hemG, hemN, hemE
Heme biosynthetic process: hemL, hemB, hemH, hemA, hemF, cysG, hemC, hemG, hemN, hemE
Heme biosynthetic process: hemL, hemB, hemA, cysG, hemC
Oxidoreductase activity, acting on the CH-CH group of donors, oxygen as acceptor, and Heme biosynthesis: hemH, hemF, hemG, hemN, hemE
Cobalamin biosynthesis: phpB, cobO, btuR, cobT, cobS, cobU
Terpenoid backbone biosynthesis: lytB, yaeM, yaeS, dxs, ispA, ybjG, ychB, gcpE, ygbB, ygbP, idi, bacA, ispB
Isopentenyl diphosphate metabolic process: lytB, ychB, gcpE, ygbB, ygbP
Propanoate metabolism, and Fatty acid catabolic process: accA, yafH, prpR, prpB, prpC, prpD, prpE, Z1045, Z1046, ybiY, mipB, pflA, pflB, adhE, ydiF, ydiO, fadD, ackA, pta, accD, fadJ, fadI, fadL, eutI, yfiD, yqeF, sbm, ygfD, ygfG, ygfH, tdcE, tdcD, yhdH, accB, accC, fadA, fadB, pflD, pflC, acs, aidB
Propanoate metabolism, and Fatty acid catabolic process: accA, yafH, prpR, prpB, prpC, prpD, prpE, pflB, adhE, ydiF, ydiO, fadD, ackA, pta, accD, fadJ, fadI, fadL, eutI, yqeF, sbm, ygfD, ygfG, ygfH, tdcE, tdcD, yhdH, accB, accC, fadA, fadB, pflD, pflC, acs, aidB
Mixed, incl. acyl-CoA biosynthetic process, and Organic radical: accA, prpE, pflB, adhE, ackA, pta, accD, eutI, tdcE, tdcD, yhdH, accB, accC, pflD, pflC, acs
CoA carboxylase activity, and Formate C-acetyltransferase activity: accA, pflB, adhE, accD, eutI, tdcE, accB, accC
acetyl-CoA biosynthetic process, and Acetokinase family: prpE, ackA, pta, tdcD, yhdH, acs
Lipid oxidation, and Acyl-CoA dehydrogenase, C-terminal domain: yafH, ydiF, ydiO, fadD, fadJ, fadI, fadL, yqeF, fadA, fadB, aidB
Lipid oxidation: yafH, fadJ, fadI, fadA, fadB
Glycyl-radical enzyme activating activity, and Pyruvate formate lyase-like: Z1045, Z1046, ybiY, mipB, pflA, yfiD
Valine, leucine and isoleucine biosynthesis, and Pyruvate metabolism: leuD, leuC, leuB, leuA, ilvI, ilvH, pdhR, aceE, aceF, lpdA, lipA, lipB, poxB, aldA, ldhA, pykF, ppsA, yeaU, pykA, dld, pckA, ilvN, ilvB, ilvG, ilvM, ilvE, ilvD, ilvA, ilvC, ppc, lplA
Valine, leucine and isoleucine biosynthesis, and Pyruvate kinase activity: leuD, leuC, leuB, leuA, ilvI, ilvH, poxB, aldA, ldhA, pykF, ppsA, yeaU, pykA, dld, pckA, ilvN, ilvB, ilvG, ilvM, ilvE, ilvD, ilvA, ilvC, ppc
Valine, leucine and isoleucine biosynthesis: leuD, leuC, leuB, leuA, ilvI, ilvH, yeaU, ilvN, ilvB, ilvG, ilvM, ilvE, ilvD, ilvA, ilvC
Acetolactate synthase activity: ilvI, ilvH, ilvN, ilvB, ilvC
Leucine metabolic process, and Dehydratase family: leuD, leuC, leuB, leuA, ilvE, ilvD, ilvA
rRNA-binding: rplP, rpsC, rplV, rpsS, rplB, rplW, rplC
Pyruvate kinase activity, and Phosphoenolpyruvate carboxykinase activity: pykF, ppsA, pykA, pckA, ppc
Mixed, incl. Protein lipoylation, and Oxidoreductase activity, acting on the aldehyde or oxo group of donors, disulfide as acceptor: pdhR, aceE, aceF, lpdA, lipA, lipB, lplA
